RNA biosynthesis > transcriptional regulation > Homeobox  transcription factor superfamily > transcription factor (PHD)
Digitaria exilis, MapMan bin assignment (PLAZA 5.0)

Identifier: 15.5.3.8
Parent bin: RNA biosynthesis > transcriptional regulation > Homeobox  transcription factor superfamily

Genes assigned to this bin (5):
- Dexi1A01G0003960
- Dexi3A01G0018820
- Dexi3B01G0019220
- Dexi5A01G0026860
- Dexi5B01G0027090
